Penicillin and cephalosporin biosynthesis - Tuwongella immobilis
KEGG pathway tim00311
Organism: Tuwongella immobilis (Prokaryotes > Bacteria > Planctomycetota > Tuwongella)
Projected from a reference pathway through KEGG orthologs, so not all of it need apply to this organism.
Only part of this genome's gene assignments is listed here.
Class: Metabolism > Biosynthesis of other secondary metabolites

Penicillins (Penams) and cephalosporins (cephems) are beta-lactam antibiotics containing 6-aminopenicillanate (6-APA) and 7-aminocephalosporanate (7-ACA) nuclei, respectively. 6-APA and 7-ACA are key intermediates for a variety of semisynthetic penicillin and cephalosporin derivatives. Penicillins are produced only by fungi, while cephalosporins (including cephamycins) are produced by fungi and bacteria. Both antibiotics are synthesized from L-2-aminoadipate, L-cysteine and L-valine through a common pathway. It starts with the condensation of these three amino acids by the non-ribosomal peptide synthetase to form the tripeptide delta-(L-2-aminoadipyl)-L-cysteinyl-D-valine (ACV). The linear ACV tripeptide is then converted to bicyclic isopenicillin N by isopenicillin N synthase, in which the beta-lactam ring is formed. Isopenicillin N is the branch point of penicillin and cephalosporin pathways.

## Reactions
  Penicillin => 6-Aminopenicillanate. Penicillin + H2O <=> Carboxylate + 6-Aminopenicillanate (R02170, EC 3.5.1.11). Catalysed by penicillin G amidase: GMBLW1_23800.
